2763660.3 (emmamglass/ProbioticsAndWomensHealth), a genome-scale metabolic model of Feifania hominis: subsystems with one or two reactions
The model file names no subsystems; reactions are grouped by the subsystem or pathway that their identifiers have in BiGG, VMH, KEGG or MetaCyc, so a group may be only a fragment of its pathway.
Gene identifiers with a prefix, such as dsy:DSY3690, appear to be sequence matches in KEGG and can belong to other species.

vancomycin resistance I
- D-Alanine + D-Lactate + ATP <=> (2R)-2-(D-Alanyloxy)propanoic acid + Phosphate + ADP in the cytosol. D-Alanine:(R)-Lactate Ligase (Adp-Forming) (EC 6.1.2.1), encoded by dsy:DSY3690.

Caprolactam degradation
- N-Cyclohexylformamide + H+ <=> Cyclohexyl isocyanide + H2O in the cytosol. N-cyclohexylformamide hydro-lyase (EC 4.2.1.103), encoded by bgd:bgla_1g13580.
- 2-Oxepanone + H2O => 6-Hydroxyhexanoate + H+ in the cytosol. epsilon-Caprolactone lactonohydrolase (EC 3.1.1.-, 3.1.1.17), encoded by lmoi:VV02_16325 or lmoi:VV02_08280.

citrate lyase activation
- Dephospho-CoA + ATP <=> 2'-(5''-triphosphoribosyl)-3'-dephospho-CoA + Adenine in the cytosol. Atp:3'-Dephospho-Coa 5-Triphosphoribosyltransferase (EC 2.4.2.52, 2.7.8.25), encoded by auh:AWM75_07060.

Naphthalene degradation
- (2-Naphthyl)methanol + NAD <=> 2-Naphthaldehyde + NADH + H+ in the cytosol. Alcohol:Nad+ Oxidoreductase (EC 1.1.1.1), encoded by ock:EXM22_12425 or ccel:CCDG5_1611 or tto:Thethe_00467.
- 1-Naphthalenemethanol + NAD <=> 1-Naphthaldehyde + NADH + H+ in the cytosol. 1-Hydroxymethylnaphthalene:Nad+ Oxidoreductase (EC 1.1.1.1), encoded by ock:EXM22_12425 or ccel:CCDG5_1611 or tto:Thethe_00467.

Biosynthesis of ansamycins
- Aminofructose 6-phosphate + ribose-5-phosphate <=> Iminoerythrose 4-phosphate + Sedoheptulose7-phosphate in the cytosol. 1-deoxy-1-imino-D-erythrose 4-phosphate synthase (EC 2.2.1.1), encoded by apv:Apar_0129 or sgy:Sgly_3252 or panc:E2636_16515 or ral:Rumal_1982 or ccel:CCDG5_1583 or cthd:CDO33_18160 or thq:T2812B_09130.

Carbon fixation in photosynthetic organisms
- D-fructose-6-phosphate + Glyceraldehyde3-phosphate <=> D-Erythrose4-phosphate + D-Xylulose5-phosphate in the cytosol. Transketolase, Putative (EC 2.2.1.1), encoded by apv:Apar_0129 or sgy:Sgly_3252 or panc:E2636_16515 or ral:Rumal_1982 or ccel:CCDG5_1583 or cthd:CDO33_18160 or thq:T2812B_09130.
- Glycerone-phosphate + D-Erythrose4-phosphate <=> Sedoheptulose 1,7-bisphosphate in the cytosol. Sedoheptulose 1,7-Bisphosphate D-Glyceraldehyde-3-Phosphate-Lyase (EC 4.1.2.-, 4.1.2.13), encoded by csh:Closa_3967 or clb:Clo1100_2660 or cct:CC1_12700.

Synthesis and degradation of ketone bodies
- (R)-3-Hydroxybutanoate + NAD <=> Acetoacetate + NADH + H+ in the cytosol. 3-Hydroxybutanoate:Nad+ Oxidoreductase, Glyoxysome (EC 1.1.1.30), encoded by rhu:A3Q40_03291.

enterobacterial common antigen biosynthesis
- Undecaprenylphosphate + UDP-N-acetylglucosamine <=> UMP + Undecaprenyl diphospho N-acetyl-glucosamine in the cytosol. Udp-N-Acetyl-D-Glucosamine:Undecaprenyl-Phosphate N-Acetyl-D-Glucosamine Phosphotransferase (EC 2.7.8.33), encoded by obj:EIO64_00230.

Aminoacyl-tRNA biosynthesis
- Glu-tRNA(Gln) + H2O + ATP + L-Glutamine <=> Gln-tRNA(Gln) + ADP + Phosphate + L-Glutamate + H+ in the cytosol. Glu-Trna(Gln):L-Glutamine Amido-Ligase(Adp-Forming) (EC 6.3.5.7), encoded by ccel:CCDG5_1158 or tto:Thethe_02167 or ccel:CCDG5_1157.
- Asn-tRNA(Asn) + ADP + Phosphate + L-Glutamate + 2 H+ <=> Asp-tRNA(Asn) + H2O + ATP + L-Glutamine in the cytosol. Asp-tRNA(Asn):L-glutamine amido-ligase (ADP-forming) (EC 6.3.5.6), encoded by ccel:CCDG5_1158 or tto:Thethe_02167 or ccel:CCDG5_1157.

Lipoic acid metabolism
- Apoprotein + Octanoyl-ACP <=> Protein N6-(octanoyl)lysine + ACP + H+ in the cytosol. octanoyl-[acp]:protein N6-octanoyltransferase (EC 2.3.1.181), encoded by pcre:NCTC12858_00622.

glycerol degradation V
- Glycerone + Phosphoenolpyruvate => Pyruvate + Glycerone-phosphate in the cytosol. Phosphoenolpyruvate:glycerone phosphotransferase (EC 2.7.1.121), encoded by ara:Arad_7536 or hals:D7D81_01160 or cms:CMS0705 or hals:D7D81_01165.

C5-Branched dibasic acid metabolism
- L-threo-3-Methylaspartate => Mesaconate + NH3 in the cytosol. L-threo-3-Methylaspartate ammonia-lyase (EC 4.3.1.2), encoded by sted:SPTER_10690.
- L-threo-3-Methylaspartate <=> L-Glutamate in the cytosol. L-threo-3-Methylaspartate carboxy-aminomethylmutase (EC 5.4.99.1), encoded by blau:DQQ01_11170 or ddh:Desde_3782.

Lipopolysaccharide biosynthesis
- kdo2-lipid a + ACP <=> Lauroyl-KDO2-lipid IV(A) + Myristoyl-ACP in the cytosol. Endotoxin Synthesis (myristoyl transferase) (EC 2.3.1.-), encoded by btrh:F543_17070.
- UDP-2,3-bis(3-hydroxytetradecanoyl)glucosamine + Lipid X <=> Lipid A disaccharide + UDP in the cytosol. Udp-2,3-Bis(3-Hydroxytetradecanoyl)Glucosamine:2,3-Bis-(3-Hydroxytetradecanoyl)-Alpha-D-Glucosaminyl-1-Phosphate 2,3-Bis(3-Hydroxytetradecanoyl)-Glucosaminyltransferase (EC 2.4.1.182), encoded by bacc:BRDCF_p905.

Limonene and pinene degradation
- (4S,7R)-4-Isopropenyl-7-methyl-2-oxo-oxepanone + H2O => (3S)-6-Hydroxy-3-isopropenyl-heptanoate + H+ in the cytosol. 4-isopropenyl-7-methyloxepan-2-one lactonohydrolase (EC 3.1.1.83), encoded by lmoi:VV02_16325 or lmoi:VV02_08280.
- Perillaldehyde + H2O + NAD <=> Perillic acid + NADH + 2 H+ in the cytosol. Aldehyde:NAD+ oxidoreductase (EC 1.2.1.3), encoded by paef:R50345_29465.

Xylene degradation
- 4-Methylcatechol + O2 => 2-Hydroxy-5-methyl-cis,cis-muconic semialdehyde + H+ in the cytosol. 4-Methylcatechol:oxygen 2,3-oxidoreductase(decyclizing) (EC 1.13.11.2), encoded by ial:IALB_2860.
- 3-Methylcatechol + O2 => 2-Hydroxy-6-oxo-hept-2,4-dienoate + H+ in the cytosol. 3-Methylcatechol:oxygen 2,3-oxidoreductase(decyclizing) (EC 1.13.11.2), encoded by ial:IALB_2860.

Biotin metabolism
- BIOT + ATP => Biotinyl-5-AMP + PPi in the cytosol. Biotin:CoA ligase (AMP-forming) (EC 6.2.1.11, 6.3.4.10, 6.3.4.11), encoded by fpla:A4U99_16680 or wci:WS105_0555.
- Apo-[carboxylase] + Biotinyl-5-AMP <=> Holo-[carboxylase] + AMP + 2 H+ in the cytosol. Biotinyl-5'-AMP:apo-[carboxylase] ligase (AMP-forming) (EC 6.3.4.10, 6.3.4.11, 6.3.4.15), encoded by fpla:A4U99_16680 or wci:WS105_0555.

Steroid degradation
- 1,4-Androstadiene-3,17-dione + NADH + O2 + H+ => 9alpha-Hydroxyandrosta-1,4-diene-3,17-dione + H2O + NAD in the cytosol. Androsta-1,4-Diene-3,17-Dione,Nadh:Oxygen Oxidoreductase (9Alpha-Hydroxylating) (EC 1.14.13.142), encoded by gmr:GmarT_59890.

Butirosin and neomycin biosynthesis
- NADPH + FMN + H+ <=> NADP + FMNH2 in the cytosol. FMN reductase (EC 1.5.1.-, 1.5.1.29, 1.5.1.38), encoded by sve:SVEN_6760 or baco:OXB_0541 or fpa:FPR_06350 or gfe:Gferi_23095.
- NAD + FMNH2 <=> NADH + FMN + H+ in the cytosol. FMNH2:NAD+ oxidoreductase (EC 1.5.1.-, 1.5.1.29, 1.5.1.39), encoded by fpa:FPR_06350.

superpathway of seleno-compound metabolism
- O-Acetyl-L-serine + Selenide <=> Selenocysteine + Acetate in the cytosol. O3-Acetyl-L-serine acetate-lyase (adding hydrogen sulfide) (EC 2.5.1.47), encoded by pfla:Pflav_073950 or rob:CK5_24170 or ibu:IB211_00814c.

Sphingolipid metabolism
- Sulfatide + H2O <=> Cerebroside + Sulfate + H+ in the cytosol. Sulfatide sulfohydrolase (EC 3.1.6.1, 3.1.6.8), encoded by paej:H70737_17455 or vir:X953_15095.
- Sphinganine 1-phosphate + H2O => Sphinganine + Phosphate in the cytosol. Sphingoid Base-Phosphate Phosphatase (Sphinganine 1-Phosphatase), Endoplasmic Reticulum (EC 3.1.3.-, 3.1.3.4), encoded by bcr:BCAH187_A2364.

Steroid hormone biosynthesis
- Estrone 3-sulfate + H2O => Estrone + Sulfate + H+ in the cytosol. Estrone 3-sulfate sulfohydrolase (EC 3.1.6.1, 3.1.6.2), encoded by paej:H70737_17455 or vir:X953_15095.

beta-Alanine metabolism
- 3-Hydroxypropanoyl-CoA <=> Acrylyl-CoA + H2O in the cytosol. 3-Hydroxypropionyl-CoA hydro-lyase (EC 4.2.1.116, 4.2.1.17), encoded by dex:HWD60_13890.
- 3-Aminopropanal + H2O + NAD <=> NADH + 2 H+ + beta-Alanine in the cytosol. 3-aminopropanal:NAD+ oxidoreductase (EC 1.2.1.-, 1.2.1.19, 1.2.1.3), encoded by paef:R50345_29465.

unsaturated, even numbered fatty acid beta-oxidation
- 3-Hydroxybutanoyl-CoA <=> H2O + Crotonyl-CoA in the cytosol. Atech2 (EC 4.2.1.119, 4.2.1.17, 4.2.1.55), encoded by dex:HWD60_13890.

superpathway of (Kdo)2-lipid A biosynthesis
- D-Ribulose5-phosphate <=> D-Arabinose5-phosphate in the cytosol. D-Arabinose-5-Phosphate Aldose-Ketose-Isomerase (EC 5.3.1.13), encoded by lmt:LMRG_00183.

Sesquiterpenoid and triterpenoid biosynthesis
- Supraene + H2O => 22-Hopanol in the cytosol. squalene mutase (cyclizing) (EC 4.2.1.129), encoded by ssyi:EKG83_31035.
- Supraene => Diploptene in the cytosol. squalene mutase (cyclizing) (EC 5.4.99.17), encoded by ssyi:EKG83_31035.

Penicillin and cephalosporin biosynthesis
- Cephalosporin C + H2O <=> Deacetylcephalosporin C + Acetate + H+ in the cytosol. Cephalosporin-C acetylhdrolase (EC 3.1.1.41), encoded by pet:PEIBARAKI_4588.

D-Arginine and D-ornithine metabolism
- D-Arginine + 2-Oxo acid <=> 2-Oxo-5-guanidinopentanoate + D-Amino acid in the cytosol. D-Arginine:2-oxoglutarate aminotransferase (EC 2.6.1.21), encoded by cpas:Clopa_4869.
- D-Ornithine + 2-Oxo acid <=> 2-Oxo-5-aminovalerate + D-Amino acid in the cytosol. D-Ornithine:2-oxoglutarate aminotransferase (EC 2.6.1.21), encoded by cpas:Clopa_4869.

Lysine degradation
- D-Lysine + 2-Oxo acid <=> 2-Oxo-6-aminocaproate + D-Amino acid in the cytosol. D-Lysine:2-oxocarboxylate aminotransferase (EC 2.6.1.21), encoded by cpas:Clopa_4869.

Fluorobenzoate degradation
- 5-Fluoromuconolactone + H2O <=> F- + 2 H+ + Maleylacetate in the cytosol. 5-fluoromuconolactone lactonohydrolase (EC 3.1.1.45), encoded by dpg:DESPIGER_0862.
- 4-Fluoromuconolactone + H2O <=> 2 H+ + F- + Maleylacetate in the cytosol. 4-fluoromuconolactone lactonohydrolase (EC 3.1.1.45), encoded by dpg:DESPIGER_0862.

Toluene degradation
- 2-Chloro-5-methyl-cis-dienelactone + H2O <=> 2-Chloro-5-methylmaleylacetate + H+ in the cytosol. Dienelactone Hydrolase (EC 3.1.1.45), encoded by dpg:DESPIGER_0862.
- 3-Chloro-2-methylmaleylacetate + H+ => 3-Chloro-2-methyldienelactone + H2O in the cytosol. Dienelactone Hydrolase (EC 3.1.1.45), encoded by dpg:DESPIGER_0862.

molybdenum cofactor biosynthesis
- Molybdate + 5'-O-{[({[(5aR,8R,9aR)-2-amino-4-oxo-6-sulfanyl-7-sulfido-3,5,5a,8,9a,10-hexahydro-4H-pyrano[3,2-g]pteridin-8-yl]methoxy}phosphinato)oxy]phosphinato}adenosine + H+ <=> Mo-molybdopterin + H2O + AMP in the cytosol. Adenylyl-Molybdopterin:Molybdate Molybdate Transferase (Amp-Forming) (EC 2.10.1.1), encoded by iva:Isova_2221 or aai:AARI_04680 or lxl:KDY119_02433.

Phenylpropanoid biosynthesis
- beta-D-Glucosyl-2-coumarinate + H2O <=> 2-Coumarinate + beta-D-Glucose in the cytosol. Beta-D-Glucosyl-2-Coumarinate Glucohydrolase (EC 3.2.1.21), encoded by hhl:Halha_0257 or lxy:O159_27230 or now:GBF35_11770.

Glycosphingolipid biosynthesis - ganglio series
- GM2 + H2O <=> N-Acetyl-beta-D-galactosamine + GM3 in the cytosol. N-Acetyl-D-galactosaminyl-(N-acetylneuraminyl)-D-galactosyl-D- glucosylceramide N-acetylhexosaminohydrolase (EC 3.2.1.52), encoded by pchi:PC41400_19405 or mrub:DEO27_011505 or gym:GYMC10_3181.

N-Glycan biosynthesis
- Dolichyl phosphate + UDP-glucose + H+ <=> Dolichyl beta-D-glucosyl phosphate + UDP in the cytosol. Dolichyl-phosphate beta-glucosyltransferase (EC 2.4.1.117), encoded by pace:A6070_06490.

Biosynthesis of unsaturated fatty acids
- 3-Oxostearoyl-CoA + NADPH + H+ <=> 3-Hydroxystearoyl-CoA + NADP in the cytosol. rxn07573 (EC 1.1.1.-), encoded by mhas:MHAS_02970 or anr:Ana3638_01640 or fpla:A4U99_17540.

Polyketide sugar unit biosynthesis
- dTDP-3,4-dioxo-2,6-dideoxy-D-glucose + NADPH + H+ <=> dTDP-4-oxo-2,6-dideoxy-D-glucose + NADP in the cytosol. dTDP-4-oxo-2,6-dideoxy-D-glucose:NADP+ 3-oxidoreductase (EC 1.1.1.-), encoded by spav:Spa2297_32820.
- dTDP-3-amino-3,4,6-trideoxy-alpha-D-glucose + 2 S-Adenosyl-L-methionine => dTDP-alpha-D-desosamine + 2 S-Adenosyl-homocysteine + 2 H+ in the cytosol. S-Adenosyl-L-Methionine:Dtdp-3-Amino-3,4,6-Trideoxy-Alpha-D-Glucopyranose 3-N,N-Dimethyltransferase (EC 2.1.1.234), encoded by psuu:Psuf_058140.

Metabolism of xenobiotics by cytochrome P450
- Chloral hydrate + NADH + H+ <=> Trichloroethanol + H2O + NAD in the cytosol. Trichloroethanol:NAD+ oxidoreductase (EC 1.1.1.1), encoded by tto:Thethe_00467.

Retinol metabolism
- Retinol + NAD <=> Retinal + NADH + H+ in the cytosol. Retinol Dehydrogenase (EC 1.1.1.1, 1.1.1.105), encoded by tto:Thethe_00467.

Phosphonate and phosphinate metabolism
- Demethylphosphinothricin + Acetyl-CoA <=> N-Adpt + CoA + H+ in the cytosol. acetyl-CoA:demethylphosphinothricin N-acetyltransferase (EC 2.3.1.-, 2.3.1.183), encoded by ssia:A7J05_20630.

S-methyl-5'-thioadenosine degradation III
- H2O + H+ + 5-Methylthioadenosine <=> 5'-Deoxy-5'-methylthioinosine + NH3 in the cytosol. S-Methyl-5'-Thioadenosine Amidohydrolase (EC 3.5.4.31), encoded by paeq:R50912_05565.

base-degraded thiamine salvage
- NH3 + Toxopyrimidine => (4-amino-2-methylpyrimidin-5-yl)methanaminium + H2O + H+ in the cytosol. 4-amino-5-aminomethyl-2-methylpyrimidine aminohydrolase (EC 3.5.99.2), encoded by cbk:CLL_A1417.

L-methionine biosynthesis IV (archaea)
- 3 H+ + H2S + L-Aspartate4-semialdehyde + 2 Reduced-ferredoxins <=> H2O + Homocysteine + 2 Oxidized-ferredoxins in the cytosol. rxn41427_c (EC 2.8.1.m), no gene assigned.

iron reduction and absorption
- 2 Fe2+ [extracellular] <=> 2 Fe2+ [cytosol]. RXN-9458.ce, no gene assigned.

L-lysine biosynthesis I
- Pyruvate + L-Aspartate4-semialdehyde => Dihydrodipicolinate + 2 H2O + H+ in the cytosol. L-Aspartate-4-Semialdehyde Hydro-Lyase (Adding Pyruvate And Cyclizing) (EC 4.2.1.52), no gene assigned.

capsaicin biosynthesis
- Isobutyryl-CoA + 2 Malonyl-acyl-carrierprotein- + 3 H2O + H+ <=> (E)-8-methyl-6-nonenoate + 4 O2 + CoA + 2 ACP in the cytosol. RXN-8926, no gene assigned.
- 9 NADPH + 8 H+ + Isobutyryl-CoA + 2 Malonyl-acyl-carrierprotein- <=> 5 H2O + 9 NADP + CoA + 2 ACP + (E)-8-methyl-6-nonenoate in the cytosol. rxn41088_c, no gene assigned.

nitrogen fixation I (ferredoxin)
- 16 H2O + 16 ATP + N2 + 8 Reduced-ferredoxins <=> 16 ADP + 16 Phosphate + 2 NH3 + 6 H+ + H2 + 8 Oxidized-ferredoxins in the cytosol. NITROGENASE-RXN (EC 1.18.6.1), no gene assigned.